Protein processing in endoplasmic reticulum - Streptacidiphilus sp. P02-A3a
KEGG pathway strh04141
Organism: Streptacidiphilus sp. P02-A3a (Prokaryotes > Bacteria > Actinomycetota > Streptacidiphilus)
The steps and any description are KEGG's general ones. This genome's genes are matched to them by orthology.
Class: Genetic Information Processing > Folding, sorting and degradation

[Genes]
- GXP74_15365: hypothetical protein [K01230; EC 3.2.1.113]
- GXP74_25675: HSP90 family protein [K04079]
- htpG (GXP74_33675): molecular chaperone HtpG [K04079]
- GXP74_39360: Hsp20/alpha crystallin family protein [K13993]
